Organism: Marchantia polymorpha
Source: MapMan bin assignment (PLAZA 5.0)

Genes assigned to this bin (1):
- Mapoly0074s0064

MapMan bin: Carbohydrate metabolism > starch metabolism > biosynthesis > starch synthase activities > amylose biosynthesis regulatory scaffold protein
Identifier: 3.2.2.4.7
Parent bin: Carbohydrate metabolism > starch metabolism > biosynthesis > starch synthase activities
